One subsystem of Path2Models BMID000000140301, a genome-scale metabolic model of Borrelia recurrentis (strain A1): 7 reactions and 5 genes.
The model assigns no subsystems; reactions are grouped by the KEGG pathway of their KEGG reaction, so a group may be only a fragment of its pathway. Arrows are two-way because the pipeline did not curate directions.

- NH4(+) + dihydrolipoylprotein + (6R)-5,10-methylenetetrahydrofolate <-> (6S)-5,6,7,8-tetrahydrofolate + S(8)-aminomethyldihydrolipoylprotein in the intracellular. S-aminomethyldihydrolipoylprotein:(6S)-tetrahydrofolate aminomethyltransferase (ammonia-forming) (EC 2.1.2.10), encoded by BRE_605.
- (6R)-5,10-methylenetetrahydrofolate + H2O + glycine <-> L-serine + (6S)-5,6,7,8-tetrahydrofolate in the intracellular. 5,10-Methylenetetrahydrofolate:glycine hydroxymethyltransferase (EC 2.1.2.1), encoded by BRE_605 or MetaCyc_GJIA_605_MONOMER.
- L-serine + glyoxylate <-> glycine + 3-hydroxypyruvate in the intracellular. L-Serine:glyoxylate aminotransferase (EC 2.6.1.45), encoded by BRE_605.
- H2O + O-phospho-L-serine <-> L-serine + phosphate in the intracellular. O-phospho-L-serine phosphohydrolase (EC 3.1.3.2, 3.1.3.26, 3.1.3.3, 3.1.3.8), encoded by MetaCyc_GJIA_526_MONOMER.
- 2-oxoglutarate + O-phospho-L-serine <-> 3-phospho-hydroxypyruvate + L-glutamate in the intracellular. 3-Phosphoserine:2-oxoglutarate aminotransferase (EC 2.6.1.52), no gene assigned.
- H(+) + NADH(2-) + 3-phospho-hydroxypyruvate <-> 3-phospho-D-glycerate + NAD(+) in the intracellular. 3-Phospho-D-glycerate:NAD+ 2-oxidoreductase (EC 1.1.1.95), no gene assigned.
- 3-phospho-D-glycerate <-> 2-phospho-D-glycerate in the intracellular. 2-Phospho-D-glycerate 2,3-phosphomutase (EC 5.4.2.1, 5.4.2.4), encoded by BRE_664 or MetaCyc_GJIA_664_MONOMER.

Subsystem: Glycine, serine and threonine metabolism